# Multi-process regulation > pyrophosphate homeostasis > proton-translocating pyrophosphatase (VHP1)

Organism: Punica granatum
Source: MapMan bin assignment (PLAZA 5.0)

Genes assigned to this bin (3):
- PGR102G3115
- PGR031G2515
- PGR083G2329

Identifier: 27.6.3
Parent bin: Multi-process regulation > pyrophosphate homeostasis
